Sphingolipid metabolism in Trametes coccinea BRFM310

Class: Lipid metabolism. Proteins placed by automatic annotation (unreviewed entries).

Member: sphingolipid 4-desaturase (EC 1.14.19.17). Genes: PYCCODRAFT_1401581 (A0A1Y2J5W6)
  an N-acylsphinganine + 2 Fe(II)-[cytochrome b5] + O2 + 2 H(+) = an N-acylsphing-4-enine + 2 Fe(III)-[cytochrome b5] + 2 H2O [RHEA:46544]
Other members. Genes: PYCCODRAFT_1409495 (A0A1Y2IPX7), PYCCODRAFT_1444629 (A0A1Y2IRN2)
